Glutathione metabolism in Massilia yuzhufengensis

Class: Sulfur metabolism. Proteins placed by automatic annotation (unreviewed entries).

Member: gamma-glutamyltransferase (EC 2.3.2.2); glutathione gamma-glutamate hydrolase (EC 3.4.19.13). Genes: SAMN05216204_11529 (A0A1I1PD48)
  an N-terminal (5-L-glutamyl)-[peptide] + an alpha-amino acid = 5-L-glutamyl amino acid + an N-terminal L-alpha-aminoacyl-[peptide] [RHEA:23904]
  glutathione + H2O = L-cysteinylglycine + L-glutamate [RHEA:28807]
  an S-substituted glutathione + H2O = an S-substituted L-cysteinylglycine + L-glutamate [RHEA:59468]
Member: glutathione gamma-glutamate hydrolase (EC 3.4.19.13); gamma-glutamyltransferase (EC 2.3.2.2). Genes: SAMN05216204_1304 (A0A1I1TRP0)
  glutathione + H2O = L-cysteinylglycine + L-glutamate [RHEA:28807]
  an S-substituted glutathione + H2O = an S-substituted L-cysteinylglycine + L-glutamate [RHEA:59468]
  an N-terminal (5-L-glutamyl)-[peptide] + an alpha-amino acid = 5-L-glutamyl amino acid + an N-terminal L-alpha-aminoacyl-[peptide] [RHEA:23904]
